4-amino-4-deoxy-beta-L-arabinose-lipid A biosynthesis in Pseudomonas kribbensis

Class: Lipopolysaccharide metabolism. Proteins placed by automatic annotation (unreviewed entries).

Other members. Genes: arnT (DLD99_14925, A0A345RQZ3), arnT (DLD99_14975, A0A345RR03)
